L-threonine biosynthesis in Candidatus Viridilinea mediisalina

Class: Amino-acid biosynthesis. Proteins placed by automatic annotation (unreviewed entries).

Sub-pathway: L-threonine from L-aspartate
Step 1 of 5: aspartate kinase (EC 2.7.2.4). Genes: CJ255_12795 (A0A2A6RI72)
  L-aspartate + ATP = 4-phospho-L-aspartate + ADP [RHEA:23776]
Step 3 of 5: homoserine dehydrogenase (EC 1.1.1.3). Genes: CJ255_03870 (A0A2A6RND4)
  L-homoserine + NAD(+) = L-aspartate 4-semialdehyde + NADH + H(+) [RHEA:15757]
  L-homoserine + NADP(+) = L-aspartate 4-semialdehyde + NADPH + H(+) [RHEA:15761]
